Arginine biosynthesis in Candidatus Peregrinibacteria bacterium

Genome GCA_016699145.1 (Other_Bacteria); 2 of 12 orthologous groups present.

- CarA, Carbamoylphosphate synthase small subunit (COG0505; EC 6.3.5.5): IPG41_03425 (QQR55579.1, 361 aa)
  hydrogencarbonate + L-glutamine + 2 ATP + H2O = carbamoyl phosphate + L-glutamate + 2 ADP + phosphate + 2 H(+)
- CarB, Carbamoylphosphate synthase large subunit (COG0458; EC 6.3.5.5): IPG41_04550 (QQR55658.1, 1071 aa)
  hydrogencarbonate + L-glutamine + 2 ATP + H2O = carbamoyl phosphate + L-glutamate + 2 ADP + phosphate + 2 H(+)
Not found in this genome: ArgA (COG1246), ArgJ (COG1364), ArgB (COG0548), ArgC (COG0002), ArgD (COG0160), ArgD (COG4992), ArgE (COG0624), ArgF (COG0078), ArgG (COG0137), ArgH (COG0165)
